S-adenosyl-L-methionine biosynthesis in Thermoanaerobacter brockii subsp. finnii Ako-1

Class: Amino-acid biosynthesis. Proteins placed by automatic annotation (unreviewed entries).

Sub-pathway: S-adenosyl-L-methionine from L-methionine
Step 1 of 1: methionine adenosyltransferase (EC 2.5.1.6). Genes: metK (Thebr_1835, E8UWB9)
  L-methionine + ATP + H2O = S-adenosyl-L-methionine + phosphate + diphosphate [RHEA:21080]
